Lipopolysaccharide biosynthesis - Thauera sinica
KEGG pathway thk00540
Organism: Thauera sinica (Prokaryotes > Bacteria > Betaproteobacteria > Thauera)
Projected from a reference pathway through KEGG orthologs, so not all of it need apply to this organism.
Class: Metabolism > Glycan biosynthesis and metabolism

KDO2-lipid A biosynthesis, Raetz pathway, LpxL-LpxM type (module M00060, partly present)
1) UDP-N-acetyl-alpha-D-glucosamine => UDP-3-O-(3-hydroxytetradecanoyl)-N-acetylglucosamine. (3R)-3-Hydroxytetradecanoyl-[acyl-carrier protein] + UDP-N-acetyl-alpha-D-glucosamine <=> Acyl-carrier protein + UDP-3-O-(3-hydroxytetradecanoyl)-N-acetylglucosamine (R04567, EC 2.3.1.129). Catalysed by UDP-N-acetylglucosamine acyltransferase: CCZ27_08590.
2) UDP-3-O-(3-hydroxytetradecanoyl)-N-acetylglucosamine => UDP-3-O-(3-hydroxytetradecanoyl)-D-glucosamine. UDP-3-O-(3-hydroxytetradecanoyl)-N-acetylglucosamine + H2O <=> UDP-3-O-(3-hydroxytetradecanoyl)-D-glucosamine + Acetate (R04587, EC 3.5.1.108). Catalysed by UDP-3-O-[3-hydroxymyristoyl] N-acetylglucosamine deacetylase: CCZ27_02010.
3) UDP-3-O-(3-hydroxytetradecanoyl)-D-glucosamine => UDP-2,3-bis(3-hydroxytetradecanoyl)glucosamine. UDP-3-O-(3-hydroxytetradecanoyl)-D-glucosamine + (3R)-3-Hydroxytetradecanoyl-[acyl-carrier protein] <=> UDP-2,3-bis(3-hydroxytetradecanoyl)glucosamine + Acyl-carrier protein (R04550, EC 2.3.1.191). Catalysed by UDP-3-O-[3-hydroxymyristoyl] glucosamine N-acyltransferase: lpxD (CCZ27_08580).
4) UDP-2,3-bis(3-hydroxytetradecanoyl)glucosamine => Lipid X. UDP-2,3-bis(3-hydroxytetradecanoyl)glucosamine + H2O <=> UMP + Lipid X (R04549, EC 3.6.1.54). Catalysed by UDP-2,3-diacylglucosamine hydrolase: CCZ27_04475.
5) UDP-2,3-bis(3-hydroxytetradecanoyl)glucosamine + Lipid X => Lipid A disaccharide. UDP-2,3-bis(3-hydroxytetradecanoyl)glucosamine + Lipid X <=> UDP + Lipid A disaccharide (R04606, EC 2.4.1.182). Catalysed by lipid-A-disaccharide synthase: CCZ27_08595.
6) Lipid A disaccharide => 2,3,2'3'-Tetrakis(3-hydroxytetradecanoyl)-D-glucosaminyl-1,6-beta-D-glucosamine 1,4'-bisphosphate. ATP + Lipid A disaccharide <=> ADP + 2,3,2'3'-Tetrakis(3-hydroxytetradecanoyl)-D-glucosaminyl-1,6-beta-D-glucosamine 1,4'-bisphosphate (R04657, EC 2.7.1.130). Catalysed by tetraacyldisaccharide 4'-kinase: CCZ27_12100.
7) 2,3,2'3'-Tetrakis(3-hydroxytetradecanoyl)-D-glucosaminyl-1,6-beta-D-glucosamine 1,4'-bisphosphate => 3-Deoxy-D-manno-octulosonyl-lipid IV(A). 2,3,2'3'-Tetrakis(3-hydroxytetradecanoyl)-D-glucosaminyl-1,6-beta-D-glucosamine 1,4'-bisphosphate + CMP-3-deoxy-D-manno-octulosonate <=> 3-Deoxy-D-manno-octulosonyl-lipid IV(A) + CMP (R04658, EC 2.4.99.12). Catalysed by 3-deoxy-D-manno-octulosonic-acid transferase: CCZ27_01770.
8) 3-Deoxy-D-manno-octulosonyl-lipid IV(A) => KDO2-lipid IVA. 3-Deoxy-D-manno-octulosonyl-lipid IV(A) + CMP-3-deoxy-D-manno-octulosonate <=> KDO2-lipid IVA + CMP (R05074, EC 2.4.99.13). Catalysed by 3-deoxy-D-manno-octulosonic-acid transferase: CCZ27_01770.
9) KDO2-lipid IVA => Lauroyl-KDO2-lipid IV(A). Dodecanoyl-[acyl-carrier protein] + KDO2-lipid IVA <=> Lauroyl-KDO2-lipid IV(A) + Acyl-carrier protein (R05146, EC 2.3.1.241). Catalysed by Kdo2-lipid IVA lauroyltransferase/acyltransferase: CCZ27_21780, CCZ27_21785.
10) Lauroyl-KDO2-lipid IV(A) => KDO2-lipid A. Reaction R05075. No gene is listed for this step.

Further reactions
* Octadecanoyl-[acyl-carrier protein] + H. pylori KDO2-lipid IVA <=> Stearoyl-KDO2-lipid IVA + Acyl-carrier protein (R12193, EC 2.3.1.-). Catalysed by Kdo2-lipid IVA lauroyltransferase/acyltransferase: CCZ27_21780, CCZ27_21785.
* 3-Deoxy-D-manno-octulosonyl-lipid IV(A) + CMP-3-deoxy-D-manno-octulosonate <=> Di[3-deoxy-D-manno-octulosonyl]-lipid IV(A) + CMP (R06285, EC 2.4.99.13). Catalysed by 3-deoxy-D-manno-octulosonic-acid transferase: CCZ27_01770.

Other genes on the map
* CCZ27_21980: lipopolysaccharide heptosyltransferase [K02841; EC 2.4.99.23]
